EMBL GEMs Stenotrophomonas pictorum JCM 9942: Folate biosynthesis
Organism: Stenotrophomonas pictorum JCM 9942
3 reactions and 1 gene.
The model file names no subsystems; reactions are grouped by the subsystem or pathway that their identifiers have in BiGG, VMH, KEGG or MetaCyc, so a group may be only a fragment of its pathway.

- Dihydroneopterin → Glycolaldehyde + 2 Amino 4 hydroxy 6 hydroxymethyl 7 8 dihydropteridine in the cytosol. Dihydroneopterin aldolase, no gene assigned.
- 4-Aminobenzoate + 2 Amino 4 hydroxy 6 hydroxymethyl 7 8 dihydropteridine → Dihydropteroate + H2O in the cytosol. Dihydropteroate synthase, encoded by WP_054656811.1.
- Chorismate + Ammonium → 4-amino-4-deoxychorismate + H2O in the cytosol. PABB (EC 2.6.1.85), no gene assigned.